One subsystem of EMBL GEMs Pantoea dispersa EGD AAK13, a genome-scale metabolic model of Pantoea dispersa EGD AAK13: 3 reactions and 4 genes.
The model file names no subsystems; reactions are grouped by the subsystem or pathway that their identifiers have in BiGG, VMH, KEGG or MetaCyc, so a group may be only a fragment of its pathway.

reaction | equation | compartment | EC | gene rule | PMID
Glycerate kinase | ATP + (R)-Glycerate → 3-Phospho-D-glycerate + ADP + H+ | cytosol | 2.7.1.31 | WP_021507368.1 | -
Glycolate dehydrogenase (NAD) | Glyoxylate + H+ + NADH → Glycolate + NAD+ | cytosol | 1.1.1.79 | WP_021506143.1 or WP_021506352.1 or WP_021506894.1 | -
Glycolate dehydrogenase (NADP) | Glyoxylate + H+ + NADPH → Glycolate + NADP+ | cytosol | 1.1.1.79 | WP_021506352.1 or WP_021506894.1 | -

Genes: WP_021507368.1, WP_021506143.1, WP_021506352.1, WP_021506894.1

Subsystem: Glyoxylate Metabolism